Alanine, aspartate and glutamate metabolism - Xylella taiwanensis
KEGG pathway xtw00250
Organism: Xylella taiwanensis (Prokaryotes > Bacteria > other Gammaproteobacteria > Xylella)
Genes are placed on KEGG's reference pathway by orthology. The organism may not use every step.
Class: Metabolism > Amino acid metabolism

[Reactions]
- L-Glutamate <=> Ammonia + 2-Oxoglutarate. L-Glutamate + NAD+ + H2O <=> 2-Oxoglutarate + Ammonia + NADH + H+ (R00243, EC 1.4.1.2). Catalysed by glutamate dehydrogenase: AB672_05080.
- L-Glutamate <=> Ammonia + 2-Oxoglutarate. L-Glutamate + NADP+ + H2O <=> 2-Oxoglutarate + Ammonia + NADPH + H+ (R00248, EC 1.4.1.13). Catalysed by glutamate synthase (NADPH) large chain: gltB (AB672_10765); glutamate synthase (NADPH) small chain: AB672_10760.
- L-Glutamine + 2-Oxoglutarate => L-Glutamate. 2 L-Glutamate + NADP+ <=> L-Glutamine + 2-Oxoglutarate + NADPH + H+ (R00114, EC 1.4.1.13). Catalysed by glutamate synthase (NADPH) large chain: gltB; glutamate synthase (NADPH) small chain: AB672_10760.
- L-Glutamate => L-Glutamine. ATP + L-Glutamate + Ammonia <=> ADP + Orthophosphate + L-Glutamine (R00253, EC 6.3.1.2). Catalysed by glutamine synthetase: glnA (AB672_06065).
- L-Glutamine => Ammonia + L-Glutamate. L-Glutamine + H2O <=> L-Glutamate + Ammonia (R00256, EC 6.3.5.5). Catalysed by carbamoyl-phosphate synthase large subunit: carB (AB672_02580); carbamoyl-phosphate synthase small subunit: AB672_02570.
- L-Glutamine => Carbamoyl phosphate. 2 ATP + L-Glutamine + HCO3- + H2O <=> 2 ADP + Orthophosphate + L-Glutamate + Carbamoyl phosphate (R00575, EC 6.3.5.5). Catalysed by carbamoyl-phosphate synthase large subunit: carB; carbamoyl-phosphate synthase small subunit: AB672_02570.
- 2-Oxoglutaramate => 2-Oxoglutarate. 2-Oxoglutaramate + H2O <=> 2-Oxoglutarate + Ammonia (R00269, EC 3.5.1.3). Catalysed by omega-amidase: AB672_04190.
- L-Glutamine => D-Glucosamine 6-phosphate. L-Glutamine + D-Fructose 6-phosphate <=> L-Glutamate + D-Glucosamine 6-phosphate (R00768, EC 2.6.1.16). Catalysed by glutamine---fructose-6-phosphate transaminase (isomerizing): AB672_00610, AB672_08170.
- L-Glutamine => 5-Phosphoribosylamine. 5-Phosphoribosylamine + Diphosphate + L-Glutamate <=> L-Glutamine + 5-Phospho-alpha-D-ribose 1-diphosphate + H2O (R01072, EC 2.4.2.14). Catalysed by amidophosphoribosyltransferase: AB672_06580.
- L-Alanine <=> Pyruvate. L-Alanine + 2-Oxoglutarate <=> Pyruvate + L-Glutamate (R00258, EC 2.6.1.2). Catalysed by alanine-synthesizing transaminase: AB672_04525.
- 2-Oxosuccinamate => Oxaloacetate. 2-Oxosuccinamate + H2O <=> Oxaloacetate + Ammonia (R00348, EC 3.5.1.3). Catalysed by omega-amidase: AB672_04190.
- L-Aspartate => Oxaloacetate. L-Aspartate + H2O + Oxygen <=> Oxaloacetate + Ammonia + Hydrogen peroxide (R00357, EC 1.4.3.16). Catalysed by L-aspartate oxidase: AB672_06100.
- L-Asparagine => L-Aspartate. L-Asparagine + H2O <=> L-Aspartate + Ammonia (R00485, EC 3.5.1.1). Catalysed by L-asparaginase: AB672_02355.
- L-Aspartate <=> L-Asparagine. ATP + L-Aspartate + L-Glutamine + H2O <=> AMP + Diphosphate + L-Asparagine + L-Glutamate (R00578, EC 6.3.5.4). Catalysed by asparagine synthase (glutamine-hydrolysing): asnB (AB672_00495).
- L-Aspartate => N6-(1,2-Dicarboxyethyl)-AMP. GTP + IMP + L-Aspartate <=> GDP + Orthophosphate + N6-(1,2-Dicarboxyethyl)-AMP (R01135, EC 6.3.4.4). Catalysed by adenylosuccinate synthase: AB672_09255.
- N6-(1,2-Dicarboxyethyl)-AMP => Fumarate. N6-(1,2-Dicarboxyethyl)-AMP <=> Fumarate + AMP (R01083, EC 4.3.2.2). Catalysed by adenylosuccinate lyase: AB672_07720.
- L-Aspartate => N-Carbamoyl-L-aspartate. Carbamoyl phosphate + L-Aspartate <=> Orthophosphate + N-Carbamoyl-L-aspartate (R01397, EC 2.1.3.2). Catalysed by aspartate carbamoyltransferase catalytic subunit: pyrB (AB672_07315).
- L-Aspartate => N-(L-Arginino)succinate. ATP + L-Citrulline + L-Aspartate <=> AMP + Diphosphate + N-(L-Arginino)succinate (R01954, EC 6.3.4.5). Catalysed by argininosuccinate synthase: AB672_01680.
- N-(L-Arginino)succinate => Fumarate. N-(L-Arginino)succinate <=> Fumarate + L-Arginine (R01086, EC 4.3.2.1). Catalysed by argininosuccinate lyase: AB672_01710.
